A KEGG organism pathway
Organism: Sitophilus oryzae (rice weevil) (Eukaryotes > Animals > Insects > Coleoptera)
Projected from a reference pathway through KEGG orthologs, so not all of it need apply to this organism.

Interactions and regulation (reference wiring, genes placed by orthology)
  The complex of 115874628 [IGF1R] + Ilp3/115875219 [INS] activates chico.
  The complex of 115874628 [IGF1R] + Ilp3/115875219 [INS] indirectly activates Ras85D/Ras64B/115886658 [MRAS].
  chico activates Pi3K21B/115888539 [PIK3CA_B_D]/115888540 [PIK3CA_B_D].
  Pi3K21B/115888539 [PIK3CA_B_D]/115888540 [PIK3CA_B_D] activates Phosphatidylinositol-3,4,5-trisphosphate by phosphorylation.
  Phosphatidylinositol-3,4,5-trisphosphate activates Pdk1.
  Pdk1 activates 115878376 [AKT] by phosphorylation.
  115878376 [AKT] inhibits the complex of gig + Tsc1 by phosphorylation.
  The complex of gig + Tsc1 inhibits Rheb.
  Rheb activates the complex of raptor + Tor + Lst8.
  The complex of raptor + Tor + Lst8 activates Tap42 and 115885586 [RPS6KB].
  The complex of raptor + Tor + Lst8 inhibits Atg1 and 115877323 [ATG13] by phosphorylation.
  115885586 [RPS6KB] indirectly inhibits chico.
  Tap42 activates mts.
  mts inhibits Atg1 by dephosphorylation.
  Atg1 activates 115874752 [ATG2], 115886429 [RB1CC1], 115877323 [ATG13], 115886955 [BECN] and 115875461 [AMBRA1] by phosphorylation.
  Atg1 binds Atg101.
  115877323 [ATG13] activates Atg9 and Tango5.
  115877323 [ATG13] binds 115886429 [RB1CC1] and Atg101.
  115886429 [RB1CC1] activates 115882669 [ATG16L1].
  Tango5 activates 115886955 [BECN].
  115886955 [BECN] activates 115882004 [NRBF2] and Pi3K59F.
  115882004 [NRBF2] activates Pi3K59F.
  Pi3K59F activates 1-Phosphatidyl-D-myo-inositol by phosphorylation.
  115874752 [ATG2] binds 115875306 [WIPI1_2]/115883840 [WDR45]/115884294 [WDR45].
  115875306 [WIPI1_2]/115883840 [WDR45]/115884294 [WDR45] activates 115882669 [ATG16L1].
  115875461 [AMBRA1] activates 115886955 [BECN] by phosphorylation.
  115875461 [AMBRA1] activates Traf6.
  Traf6 activates Atg1 by ubiquitination.
  Ras85D/Ras64B/115886658 [MRAS] indirectly activates Pdk1.
  Pten inhibits Phosphatidylinositol-3,4,5-trisphosphate by dephosphorylation.
  Dsor1 activates rl by phosphorylation.
  rl activates the complex of gig + Tsc1 by phosphorylation.
  Rab8/Rab39 binds GDP.
  Rab8/Rab39 binds GTP.
  sima indirectly activates BNIP3.
  BNIP3 inhibits Rheb.
  115886471 [PRKCD]/115886576 [PRKCD] activates bsk.
  The complex of RagA-B + RagC-D activates the complex of raptor + Tor + Lst8.
  Lst8 binds Tor.
  115878094 [STK11] activates AMPKalpha/115874655 [PRKAA] by phosphorylation.
  AMPKalpha/115874655 [PRKAA] activates the complex of gig + Tsc1 by phosphorylation.
  AMPKalpha/115874655 [PRKAA] inhibits raptor by phosphorylation.
  raptor binds Tor.
  115876032 [CAMKK2] activates AMPKalpha/115874655 [PRKAA] by phosphorylation.
  115885735 [MAP3K7] activates AMPKalpha/115874655 [PRKAA] by phosphorylation.
  Pka-C1/115883954 [PKA]/115891884 [PKA] inhibits AMPKalpha/115874655 [PRKAA], Atg1, 115877323 [ATG13] and 115875966 [GABARAP]/115877090 [MAP1LC] by phosphorylation.
  Itpr inhibits 115886955 [BECN].
  TP53INP activates Tango5 and 115875966 [GABARAP]/115877090 [MAP1LC].
  Spt20 activates Atg9.
  EndoB activates Uvrag and Atg9.
  Uvrag activates Rubicon and 115886955 [BECN].
  Rubicon indirectly inhibits Pi3K59F.
  Ire1 indirectly activates bsk.
  PEK activates eIF2alpha by phosphorylation.
  Gcn2 activates eIF2alpha by phosphorylation.
  115878588 [DAPK] activates 115886955 [BECN] by phosphorylation.
  115874515 [HMGB1] activates 115886955 [BECN].
  Vps15 activates Pi3K59F.
  115881484 [MTMR3_4] inhibits 1-Phosphatidyl-1D-myo-inositol 3-phosphate by dephosphorylation.
  1-Phosphatidyl-1D-myo-inositol 3-phosphate activates 115875306 [WIPI1_2]/115883840 [WDR45]/115884294 [WDR45] and 115890937 [ZFYVE1].
  EDTP inhibits 1-Phosphatidyl-1D-myo-inositol 3-phosphate by dephosphorylation.
  115890761 [ATG7] activates Atg12 and 115875966 [GABARAP]/115877090 [MAP1LC].
  Atg12 binds Atg5.
  115878775 [ATG10L] activates Atg12.
  115882669 [ATG16L1] binds the complex of Atg5 + Atg12.
  115874729 [RAB33B] activates 115882669 [ATG16L1].
  The complex of Atg12 + Atg5 + 115882669 [ATG16L1] activates Atg3.
  The complex of Atg12 + Atg5 + 115882669 [ATG16L1] indirectly activates 115875966 [GABARAP]/115877090 [MAP1LC].
  Atg3 activates 115875966 [GABARAP]/115877090 [MAP1LC].
  115876715 [ATG4]/115877517 [ATG4] activates 115875966 [GABARAP]/115877090 [MAP1LC].
  Phosphatidylethanolamine binds 115875966 [GABARAP]/115877090 [MAP1LC].
  115875966 [GABARAP]/115877090 [MAP1LC] binds bchs.
  bchs binds RpS27A/Ubi-p63E.
  115890102 [STX17] binds Snap29.
  Ykt6 binds Snap29.
  Snap29 binds 115890225 [STX7].
  115875966 [GABARAP]/115877090 [MAP1LC] binds Epg5, Vps11 group (Vps11, Vps16A, dor, car, Vps39, lt), Bruce and Grasp65.
  Epg5 binds Rab7.
  Grasp65 binds 115876846 [LAMP1_2].
  Vps11 group binds Rab7.

Genes
  115875219: probable insulin-like peptide 5 isoform X1 [K04526]
  Ilp3 (115885302): bombyxin B-1 homolog [K04526]
  115874628: insulin-like receptor isoform X1 [K05087; EC 2.7.10.1]
  chico (115879307): insulin receptor substrate 1 isoform X1 [K16172]
  115888539: phosphatidylinositol 4,5-bisphosphate 3-kinase catalytic subunit delta isoform-like isoform X1 [K00922; EC 2.7.1.153]
  115888540: phosphatidylinositol 4,5-bisphosphate 3-kinase catalytic subunit delta isoform-like [K00922; EC 2.7.1.153]
  Pi3K21B (115876841): phosphatidylinositol 3-kinase regulatory subunit alpha isoform X1 [K02649]
  Pdk1 (115885962): 3-phosphoinositide-dependent protein kinase 1 [K06276; EC 2.7.11.1]
  115878376: RAC serine/threonine-protein kinase [K04456; EC 2.7.11.1]
  Pten (115881019): phosphatidylinositol 3,4,5-trisphosphate 3-phosphatase and dual-specificity protein phosphatase PTEN isoform X1 [K01110; EC 3.1.3.16, 3.1.3.48, 3.1.3.67]
  Ras85D (115882689): ras-like protein 1 [K07827]
  115886658: ras-related protein M-Ras-like [K07831]
  Ras64B (115885334): ras-like protein 2 [K07830]
  Dsor1 (115882547): dual specificity mitogen-activated protein kinase kinase dSOR1 [K04368; EC 2.7.12.2]
  rl (115886563): mitogen-activated protein kinase 1 [K04371; EC 2.7.11.24]
  sima (115889806): hypoxia-inducible factor 1-alpha isoform X1 [K08268]
  gig (115879429): tuberin isoform X1 [K07207]
  Tsc1 (115890065): hamartin isoform X1 [K07206]
  BNIP3 (115875011): uncharacterized protein LOC115875011 [K15464]
  Rheb (115886730): GTP-binding protein Rheb homolog [K07208]
  raptor (115885331): regulatory-associated protein of mTOR isoform X1 [K07204]
  Tor (115877853): serine/threonine-protein kinase Tor [K07203; EC 2.7.11.1]
  Lst8 (115884202): target of rapamycin complex subunit lst8 [K08266]
  115885586: ribosomal protein S6 kinase beta-2-like [K04688; EC 2.7.11.1]
  Tap42 (115882394): immunoglobulin-binding protein 1 [K17606]
  mts (115884209): serine/threonine-protein phosphatase 2A catalytic subunit beta isoform [K04382; EC 3.1.3.16]
  Atg1 (115888719): serine/threonine-protein kinase ULK2 isoform X1 [K08269; EC 2.7.11.1]
  115877323: autophagy-related protein 13 homolog isoform X1 [K08331]
  Atg101 (115884258): autophagy-related protein 101 [K19730]
  115886429: RB1-inducible coiled-coil protein 1 isoform X1 [K17589]
  115874752: autophagy-related protein 2 homolog A [K17906]
  115875306: WD repeat domain phosphoinositide-interacting protein 2 isoform X1 [K17908]
  115883840: WD repeat domain phosphoinositide-interacting protein 4-like [K22991]
  115884294: WD repeat domain phosphoinositide-interacting protein 3 [K22991]
  Atg9 (115877052): autophagy-related protein 9A [K17907]
  Spt20 (115888174): transcription factor SPT20 homolog [K21245]
  Rab8 (115889122): ras-related protein Rab-8A isoform X1 [K07901]
  Rab39 (115886865): ras-related protein Rab-39B [K07925]
  IKKepsilon (115887944): serine/threonine-protein kinase TBK1 [K05410; EC 2.7.11.10]
  Rab1 (115887932): ras-related protein Rab-1A isoform X1 [K07874]
  RagA-B (115877611): ras-related GTP-binding protein A [K16185]
  RagC-D (115881832): ras-related GTP-binding protein C [K16186]
  115878094: serine/threonine-protein kinase STK11 isoform X1 [K07298; EC 2.7.11.1]
  115874655: serine/threonine-protein kinase MARK2-like isoform X1 [K07198; EC 2.7.11.31]
  AMPKalpha (115880417): 5'-AMP-activated protein kinase catalytic subunit alpha-2 [K07198; EC 2.7.11.31]
  115883954: cAMP-dependent protein kinase catalytic subunit beta-like [K04345; EC 2.7.11.11]
  Pka-C1 (115891254): cAMP-dependent protein kinase catalytic subunit 1 [K04345; EC 2.7.11.11]
  115891884: cAMP-dependent protein kinase catalytic subunit beta-like isoform X1 [K04345; EC 2.7.11.11]
  115886471: uncharacterized protein LOC115886471 isoform X1 [K06068; EC 2.7.11.13]
  115886576: probable serine/threonine-protein kinase DDB_G0278845 [K06068; EC 2.7.11.13]
  bsk (115881088): stress-activated protein kinase JNK isoform X1 [K04440; EC 2.7.11.24]
  115886955: beclin-1-like protein isoform X1 [K08334]
  115882004: nuclear receptor-binding factor 2-like [K21246]
  Vps15 (115877743): phosphoinositide 3-kinase regulatory subunit 4 [K08333; EC 2.7.11.1]
  Pi3K59F (115881983): phosphatidylinositol 3-kinase catalytic subunit type 3 isoform X1 [K00914; EC 2.7.1.137]
  115875461: uncharacterized protein LOC115875461 isoform X1 [K17985]
  Traf6 (115874728): TNF receptor-associated factor 6 [K03175; EC 2.3.2.27]
  TP53INP (115878149): tumor protein p53-inducible nuclear protein 1 [K21247]
  Tango5 (115888663): vacuole membrane protein 1 isoform X1 [K21248]
  115890102: syntaxin-17 [K08491]
  Uvrag (115883148): uncharacterized protein LOC115883148 [K21249]
  EndoB (115886169): endophilin-B1 isoform X1 [K11248]
  Rubicon (115883294): run domain Beclin-1-interacting and cysteine-rich domain-containing protein [K19330]
  115876032: calcium/calmodulin-dependent protein kinase kinase 1 isoform X1 [K07359; EC 2.7.11.17]
  115885735: mitogen-activated protein kinase kinase kinase 7-like [K04427; EC 2.7.11.25]
  Ire1 (115881026): serine/threonine-protein kinase/endoribonuclease IRE1 isoform X1 [K08852; EC 2.7.11.1, 3.1.26.-]
  Itpr (115876815): inositol 1,4,5-trisphosphate receptor isoform X1 [K04958]
  115878588: death-associated protein kinase 1-like [K08803; EC 2.7.11.1]
  115874515: high mobility group protein DSP1-like isoform X1 [K10802]
  PEK (115875019): eukaryotic translation initiation factor 2-alpha kinase [K08860; EC 2.7.11.1]
  Gcn2 (115889155): eIF-2-alpha kinase GCN2 [K16196; EC 2.7.11.1]
  eIF2alpha (115889356): eukaryotic translation initiation factor 2 subunit 1 [K03237]
  115881484: myotubularin-related protein 3 isoform X1 [K18082; EC 3.1.3.48, 3.1.3.64, 3.1.3.95]
  EDTP (115876858): myotubularin-related protein 14 [K18086; EC 3.1.3.64, 3.1.3.95]
  115890937: zinc finger FYVE domain-containing protein 1-like isoform X1 [K17603]
  Atg12 (115886094): autophagy protein 12-like [K08336]
  Atg5 (115876194): autophagy protein 5 [K08339]
  115882669: autophagy-related protein 16-1 isoform X1 [K17890]
  115890761: ubiquitin-like modifier-activating enzyme ATG7 isoform X1 [K08337]
  115878775: ubiquitin-like-conjugating enzyme ATG10 [K17888]
  Atg3 (115875423): ubiquitin-like-conjugating enzyme ATG3 [K08343]
  115874729: ras-related protein Rab-33B-like [K07920]
  115875966: gamma-aminobutyric acid receptor-associated protein [K08341]
  115877090: microtubule-associated proteins 1A/1B light chain 3C-like isoform X1 [K10435]
  115876715: cysteine protease ATG4D [K08342; EC 3.4.22.-]
  115877517: cysteine protease ATG4B [K08342; EC 3.4.22.-]
  bchs (115876921): WD repeat and FYVE domain-containing protein 3 [K22262]
  RpS27A (115887142): ubiquitin-40S ribosomal protein S27a [K02977]
  Ubi-p63E (115890411): polyubiquitin-C [K08770]
  Snap29 (115875963): synaptosomal-associated protein 29 [K08509]
  Ykt6 (115879203): synaptobrevin homolog YKT6 [K08516]
  115890225: syntaxin-7 [K08488]
  Epg5 (115887045): ectopic P granules protein 5 homolog [K23883]
  Vps11 (115891649): vacuolar protein sorting-associated protein 11 homolog [K20179]
  Vps16A (115886764): vacuolar protein sorting-associated protein 16 homolog [K20180]
  dor (115887211): vacuolar protein sorting-associated protein 18 homolog isoform X1 [K20181]
  car (115876034): vacuolar protein sorting-associated protein 33A [K20182]
  Vps39 (115888172): vam6/Vps39-like protein [K20183]
  lt (115881450): vacuolar protein sorting-associated protein 41 homolog [K20184]
  Bruce (115885741): baculoviral IAP repeat-containing protein 6 [K10586; EC 2.3.2.23]
  Grasp65 (115877053): Golgi reassembly-stacking protein 2 [K26797]
  Rab7 (115881257): ras-related protein Rab-7a [K07897; EC 3.6.5.2]
  115876846: lysosome-associated membrane glycoprotein 2-like [K06528]
  115890262: lysosomal aspartic protease-like [K01379; EC 3.4.23.5]
  115891327: lysosomal aspartic protease [K01379; EC 3.4.23.5]
  115875898: cathepsin L1-like [K01365; EC 3.4.22.15]
  115877389: cathepsin L-like proteinase [K01365; EC 3.4.22.15]
  115877390: cathepsin L-like proteinase [K01365; EC 3.4.22.15]
  115877391: LOW QUALITY PROTEIN: cathepsin L-like proteinase [K01365; EC 3.4.22.15]
  115877392: cathepsin L-like proteinase [K01365; EC 3.4.22.15]
  115877394: cathepsin L-like proteinase [K01365; EC 3.4.22.15]
  115877395: cathepsin L1-like [K01365; EC 3.4.22.15]
  115877396: cathepsin L-like proteinase [K01365; EC 3.4.22.15]
  115877398: cathepsin L1-like [K01365; EC 3.4.22.15]
  115878450: cathepsin L1-like [K01365; EC 3.4.22.15]
  115879176: LOW QUALITY PROTEIN: probable cysteine protease RDL5 [K01365; EC 3.4.22.15]
  115879467: mexicain-like [K01365; EC 3.4.22.15]
  115879628: cathepsin L1-like [K01365; EC 3.4.22.15]
  115879680: cathepsin L-like [K01365; EC 3.4.22.15]
  115875885: cathepsin B-like isoform X1 [K01363; EC 3.4.22.1]
  115875886: cathepsin B-like [K01363; EC 3.4.22.1]
  115876137: cathepsin B-like [K01363; EC 3.4.22.1]
  115881849: cathepsin B-like [K01363; EC 3.4.22.1]
  115882222: cathepsin B [K01363; EC 3.4.22.1]
  115886568: cathepsin B-like [K01363; EC 3.4.22.1]
  115886666: uncharacterized protein LOC115886666 [K01363; EC 3.4.22.1]
  115891284: cathepsin B-like [K01363; EC 3.4.22.1]

The pathway described above: Autophagy - animal - Sitophilus oryzae (rice weevil)
KEGG pathway soy04140
Class: Cellular Processes > Transport and catabolism
